Pathway: Degradation of flavonoids - Arcticibacterium luteifluviistationis
KEGG pathway als00946
Organism: Arcticibacterium luteifluviistationis (Prokaryotes > Bacteria > Bacteroidota > Arcticibacterium)
The steps and any description are KEGG's general ones. This genome's genes are matched to them by orthology.
Class: Metabolism > Biosynthesis of other secondary metabolites

Flavonoids are polyphenolic compounds with the C6-C3-C6 skeleton structure. Natural flavonoids, including their O-glycoside and C-glycoside forms, are synthesized as plant secondary metabolites and thus ubiquitously found in foods of plant origin. Because of the potential health benefits of dietary flavonoids, there has been much interest in characterizing the involvement of gut microbiome and identifying key metabolites and their interactions. For example, equol metabolized from soy products is known to have estrogenic activity.

Reactions:
  Daidzin => Daidzein. Daidzin + H2O <=> Daidzein + beta-D-Glucose (R13051, EC 3.2.1.21). Catalysed by beta-glucosidase: DJ013_14660.
  Genistin => Genistein. Genistin + H2O <=> Genistein + beta-D-Glucose (R13052, EC 3.2.1.21). Catalysed by beta-glucosidase: DJ013_14660.
  Rutin => Isoquercitrin. Rutin + H2O <=> Isoquercitrin + beta-L-Rhamnose (R13063, EC 3.2.1.40). Catalysed by alpha-L-rhamnosidase: DJ013_04545, DJ013_08750.
  Isoquercitrin => Quercetin. Isoquercitrin + H2O <=> Quercetin + beta-D-Glucose (R13065, EC 3.2.1.21). Catalysed by beta-glucosidase: DJ013_14660.
  Naringin => Naringenin 7-O-beta-D-glucoside. Naringin + H2O <=> Naringenin 7-O-beta-D-glucoside + beta-L-Rhamnose (R13064, EC 3.2.1.40). Catalysed by alpha-L-rhamnosidase: DJ013_04545, DJ013_08750.
  Naringenin 7-O-beta-D-glucoside => Naringenin. Naringenin 7-O-beta-D-glucoside + H2O <=> Naringenin + beta-D-Glucose (R13081, EC 3.2.1.21). Catalysed by beta-glucosidase: DJ013_14660.
